L-arginine biosynthesis in Deinococcus budaensis

Class: Amino-acid biosynthesis. Proteins placed by automatic annotation (unreviewed entries).

Sub-pathway: N(2)-acetyl-L-ornithine from L-glutamate
Step 1 of 4: amino-acid N-acetyltransferase (EC 2.3.1.1); glutamate N-acetyltransferase (EC 2.3.1.35). Genes: argJ (HNQ09_000135, A0A7W8GC78)
  L-glutamate + acetyl-CoA = N-acetyl-L-glutamate + CoA + H(+) [RHEA:24292]
  N(2)-acetyl-L-ornithine + L-glutamate = N-acetyl-L-glutamate + L-ornithine [RHEA:15349]
Step 2 of 4: acetylglutamate kinase (EC 2.7.2.8). Genes: argB (HNQ09_003698, A0A7W8LS19)
  N-acetyl-L-glutamate + ATP = N-acetyl-L-glutamyl 5-phosphate + ADP [RHEA:14629]
Step 3 of 4: N-acetyl-gamma-glutamyl-phosphate reductase (EC 1.2.1.38). Genes: argC (HNQ09_002720, A0A7W8GHD2)
  N-acetyl-L-glutamate 5-semialdehyde + phosphate + NADP(+) = N-acetyl-L-glutamyl 5-phosphate + NADPH + H(+) [RHEA:21588]

Sub-pathway: carbamoyl phosphate from bicarbonate
Step 1 of 1: carbamoyl-phosphate synthase (glutamine-hydrolyzing) (EC 6.3.5.5). Genes: carA (HNQ09_002308, A0A7W8GFZ2)
  hydrogencarbonate + L-glutamine + 2 ATP + H2O = carbamoyl phosphate + L-glutamate + 2 ADP + phosphate + 2 H(+) [RHEA:18633]
  L-glutamine + H2O = L-glutamate + NH4(+) [RHEA:15889]
Step 1 of 1: carbamoyl-phosphate synthase (glutamine-hydrolyzing) (EC 6.3.5.5); carbamoyl-phosphate synthase (ammonia) (EC 6.3.4.16). Genes: carB (HNQ09_002294, A0A7W8GFR8)
  hydrogencarbonate + L-glutamine + 2 ATP + H2O = carbamoyl phosphate + L-glutamate + 2 ADP + phosphate + 2 H(+) [RHEA:18633]
  hydrogencarbonate + NH4(+) + 2 ATP = carbamoyl phosphate + 2 ADP + phosphate + 2 H(+) [RHEA:18029]

Sub-pathway: L-arginine from L-ornithine and carbamoyl phosphate
Step 2 of 3: argininosuccinate synthase (EC 6.3.4.5). Genes: argG (HNQ09_002300, A0A7W8GFR9)
  L-citrulline + L-aspartate + ATP = 2-(N(omega)-L-arginino)succinate + AMP + diphosphate + H(+) [RHEA:10932]
Step 3 of 3: argininosuccinate lyase (EC 4.3.2.1). Genes: argH (HNQ09_002303, A0A7W8LQQ9)
  2-(N(omega)-L-arginino)succinate = fumarate + L-arginine [RHEA:24020]

Not placed at a step:
Other members. Genes: HNQ09_002106 (A0A7W8LQB3), argR (HNQ09_003663, A0A7W8LS09)
